Coenzyme metabolism > phylloquinone biosynthesis
Tarenaya hassleriana, MapMan bin assignment (PLAZA 5.0)

Identifier: 7.14
Parent bin: Coenzyme metabolism
Child terms with annotated genes: Coenzyme metabolism > phylloquinone biosynthesis > salvage phytyl-diphosphate biosynthesis (1); Coenzyme metabolism > phylloquinone biosynthesis > isochorismate synthase (ICS) (2); Coenzyme metabolism > phylloquinone biosynthesis > multifunctional phylloquinone biosynthesis protein (PHYLLO) (1); Coenzyme metabolism > phylloquinone biosynthesis > 2-succinylbenzoate:CoA ligase (MenE) (1); Coenzyme metabolism > phylloquinone biosynthesis > 1,4-dihydroxy-2-naphthoyl-CoA synthase (MenB/DHNS) (1); Coenzyme metabolism > phylloquinone biosynthesis > 1,4-dihydroxy-2-naphthoyl-CoA thioesterase (MenH/DHNAT) (3); Coenzyme metabolism > phylloquinone biosynthesis > 1,4-dihydroxy-2-naphtoate-phytyltransferase (MenA/ABC4) (1); Coenzyme metabolism > phylloquinone biosynthesis > 2-phytyl-1,4-naphthoquinone methyltransferase (MenG) (1)

Coenzyme metabolism > phylloquinone biosynthesis > salvage phytyl-diphosphate biosynthesis (1):
THA.LOC104813995

Coenzyme metabolism > phylloquinone biosynthesis > isochorismate synthase (ICS) (2):
- THA.LOC104813869
- THA.LOC104812556

Coenzyme metabolism > phylloquinone biosynthesis > multifunctional phylloquinone biosynthesis protein (PHYLLO) (1):
- THA.LOC104821983

Coenzyme metabolism > phylloquinone biosynthesis > 2-succinylbenzoate:CoA ligase (MenE) (1):
- THA.LOC104814347

Coenzyme metabolism > phylloquinone biosynthesis > 1,4-dihydroxy-2-naphthoyl-CoA synthase (MenB/DHNS) (1):
THA.LOC104819418

Coenzyme metabolism > phylloquinone biosynthesis > 1,4-dihydroxy-2-naphthoyl-CoA thioesterase (MenH/DHNAT) (3):
- THA.LOC104821814
- THA.LOC104802684
- THA.LOC104818933

Coenzyme metabolism > phylloquinone biosynthesis > 1,4-dihydroxy-2-naphtoate-phytyltransferase (MenA/ABC4) (1):
THA.LOC104799883

Coenzyme metabolism > phylloquinone biosynthesis > 2-phytyl-1,4-naphthoquinone methyltransferase (MenG) (1):
THA.LOC104822157
